Organism: Paraburkholderia polaris. Proteins placed by automatic annotation (unreviewed entries).

Member: anhydro-N-acetylmuramic acid kinase (EC 2.7.1.170). Genes: anmK (HHL24_09600, A0A848ICB8)
  1,6-anhydro-N-acetyl-beta-muramate + ATP + H2O = N-acetyl-D-muramate 6-phosphate + ADP + H(+) [RHEA:24952]

Pathway: 1,6-anhydro-N-acetylmuramate degradation (amino-sugar metabolism) in Paraburkholderia polaris.
